Gut microbiome atlas model msp_1072: Folate biosynthesis
Organism: unclassified Christensenellaceae-Catabacteriaceae (metagenomic species pangenome msp_1072)
3 reactions.
The model file names no subsystems; reactions are grouped by the subsystem or pathway that their identifiers have in BiGG, VMH, KEGG or MetaCyc, so a group may be only a fragment of its pathway.

reaction | equation | compartment | EC | gene rule | PMID
rxn00689: Tetrahydrofolate:L-glutamate gamma-ligase (ADP-forming) | ATP + L-Glutamate + Tetrahydrofolate => ADP + Phosphate + H+ + THF-L-glutamate | cytosol | 6.3.2.17 | - | -
rxn01603: 7,8-dihydropteroate:L-glutamate ligase (ADP-forming) | ATP + L-Glutamate + Dihydropteroate => ADP + Phosphate + H+ + Dihydrofolate | cytosol | 6.3.2.12, 6.3.2.17 | - | -
rxn03167: 2-Amino-4-hydroxy-6-(erythro-1,2,3-trihydroxypropyl) | 3 H2O + 7,8-Dihydroneopterin 3'-triphosphate => 3 Phosphate + 3 H+ + Dihydroneopterin | cytosol | 3.1.3.1 | - | -